One subsystem of EMBL GEMs Hydrobacter penzbergensis DSM 25353, a genome-scale metabolic model of Hydrobacter penzbergensis DSM 25353: 3 reactions and 3 genes.
The model file names no subsystems; reactions are grouped by the subsystem or pathway that their identifiers have in BiGG, VMH, KEGG or MetaCyc, so a group may be only a fragment of its pathway.

- AMP + Inorganic triphosphate ⇌ ADP + Diphosphate in the cytosol. Adenylate kinase (Inorganic triphosphate) (EC 2.7.4.3), encoded by WP_092725776.1.
- ATP + Ammonium + UTP → ADP + CTP + 2 H+ + Phosphate in the cytosol. CTP synthase  NH3 (EC 6.3.4.2), encoded by WP_092721998.1.
- H+ + H2O + 5-Methylcytosine ⇌ Ammonium + Thymine in the cytosol. 5-Methylcytosine aminohydrolase (EC 3.5.4.1), encoded by WP_092723476.1.

Genes: WP_092725776.1, WP_092721998.1, WP_092723476.1

Subsystem: Nucleotide Metabolism